Peptidoglycan biosynthesis in Acetohalobium arabaticum DSM 5501

Class: Cell wall biogenesis. Proteins placed by automatic annotation (unreviewed entries).

Member: D-alanine--D-alanine ligase (EC 6.3.2.4). Genes: ddl (Acear_0750, D9QVN1)
  2 D-alanine + ATP = D-alanyl-D-alanine + ADP + phosphate + H(+) [RHEA:11224]
Member: UDP-N-acetylmuramate dehydrogenase (EC 1.3.1.98). Genes: murB (Acear_0748, D9QVM9)
  UDP-N-acetyl-alpha-D-muramate + NADP(+) = UDP-N-acetyl-3-O-(1-carboxyvinyl)-alpha-D-glucosamine + NADPH + H(+) [RHEA:12248]
Member: glutamate racemase (EC 5.1.1.3). Genes: murI (Acear_0991, D9QPS9)
  L-glutamate = D-glutamate [RHEA:12813]
Member: UDP-N-acetylmuramoyl-L-alanine--D-glutamate ligase (EC 6.3.2.9). Genes: murD (Acear_0744, D9QVM5)
  UDP-N-acetyl-alpha-D-muramoyl-L-alanine + D-glutamate + ATP = UDP-N-acetyl-alpha-D-muramoyl-L-alanyl-D-glutamate + ADP + phosphate + H(+) [RHEA:16429]
Member: UDP-N-acetylglucosamine 1-carboxyvinyltransferase (EC 2.5.1.7). Genes: murA (Acear_2213, D9QTX8), murA (Acear_0749, D9QVN0)
  phosphoenolpyruvate + UDP-N-acetyl-alpha-D-glucosamine = UDP-N-acetyl-3-O-(1-carboxyvinyl)-alpha-D-glucosamine + phosphate [RHEA:18681]
Member: UDP-N-acetylmuramate--L-alanine ligase (EC 6.3.2.8). Genes: murC (Acear_0747, D9QVM8)
  UDP-N-acetyl-alpha-D-muramate + L-alanine + ATP = UDP-N-acetyl-alpha-D-muramoyl-L-alanine + ADP + phosphate + H(+) [RHEA:23372]
Member: UDP-N-acetylmuramoyl-L-alanyl-D-glutamate--2,6-diaminopimelate ligase (EC 6.3.2.13). Genes: murE (Acear_0741, D9QVM2)
  UDP-N-acetyl-alpha-D-muramoyl-L-alanyl-D-glutamate + meso-2,6-diaminopimelate + ATP = UDP-N-acetyl-alpha-D-muramoyl-L-alanyl-gamma-D-glutamyl-meso-2,6-diaminopimelate + ADP + phosphate + H(+) [RHEA:23676]
Member: peptidoglycan glycosyltransferase (EC 2.4.99.28). Genes: Acear_0405 (D9QUP3), rodA (Acear_0563, D9QV47)
  [GlcNAc-(1->4)-Mur2Ac(oyl-L-Ala-gamma-D-Glu-L-Lys-D-Ala-D-Ala)](n)-di-trans,octa-cis-undecaprenyl diphosphate + beta-D-GlcNAc-(1->4)-Mur2Ac(oyl-L-Ala-gamma-D-Glu-L-Lys-D-Ala-D-Ala)-di-trans,octa-cis-undecaprenyl diphosphate = [GlcNAc-(1->4)-Mur2Ac(oyl-L-Ala-gamma-D-Glu-L-Lys-D-Ala-D-Ala)](n+1)-di-trans,octa-cis-undecaprenyl diphosphate + di-trans,octa-cis-undecaprenyl diphosphate + H(+) [RHEA:23708]
Member: UDP-N-acetylmuramoyl-tripeptide--D-alanyl-D-alanine ligase (EC 6.3.2.10). Genes: murF (Acear_0742, D9QVM3)
  D-alanyl-D-alanine + UDP-N-acetyl-alpha-D-muramoyl-L-alanyl-gamma-D-glutamyl-meso-2,6-diaminopimelate + ATP = UDP-N-acetyl-alpha-D-muramoyl-L-alanyl-gamma-D-glutamyl-meso-2,6-diaminopimeloyl-D-alanyl-D-alanine + ADP + phosphate + H(+) [RHEA:28374]
Member: phospho-N-acetylmuramoyl-pentapeptide-transferase (EC 2.7.8.13). Genes: mraY (Acear_0743, D9QVM4)
  UDP-N-acetyl-alpha-D-muramoyl-L-alanyl-gamma-D-glutamyl-meso-2,6-diaminopimeloyl-D-alanyl-D-alanine + di-trans,octa-cis-undecaprenyl phosphate = di-trans,octa-cis-undecaprenyl diphospho-N-acetyl-alpha-D-muramoyl-L-alanyl-D-glutamyl-meso-2,6-diaminopimeloyl-D-alanyl-D-alanine + UMP [RHEA:28386]
Member: undecaprenyldiphospho-muramoylpentapeptide beta-N-acetylglucosaminyltransferase (EC 2.4.1.227). Genes: murG (Acear_0746, D9QVM7)
  di-trans,octa-cis-undecaprenyl diphospho-N-acetyl-alpha-D-muramoyl-L-alanyl-D-glutamyl-meso-2,6-diaminopimeloyl-D-alanyl-D-alanine + UDP-N-acetyl-alpha-D-glucosamine = di-trans,octa-cis-undecaprenyl diphospho-[N-acetyl-alpha-D-glucosaminyl-(1->4)]-N-acetyl-alpha-D-muramoyl-L-alanyl-D-glutamyl-meso-2,6-diaminopimeloyl-D-alanyl-D-alanine + UDP + H(+) [RHEA:31227]
Other members. Genes: Acear_1073 (D9QQ08), Acear_1186 (D9QQB5), Acear_1677 (D9QRP1), Acear_1708 (D9QRS2), Acear_0080 (D9QSU3), Acear_0096 (D9QSV9), Acear_0812 (D9QVU1)
